One subsystem of EMBL GEMs Methylomicrobium buryatense 5G, a genome-scale metabolic model of Methylomicrobium buryatense 5G: 18 reactions and 10 genes.
The model file names no subsystems; reactions are grouped by the subsystem or pathway that their identifiers have in BiGG, VMH, KEGG or MetaCyc, so a group may be only a fragment of its pathway.

reaction | equation | compartment | EC | gene rule | PMID
Adenosylhomocysteinase | S-Adenosyl-L-homocysteine + H2O <=> Adenosine + L-Homocysteine | cytosol | 3.3.1.1 | WP_017841382.1 | -
Methionine synthase | 5-Methyltetrahydrofolate + L-Homocysteine => H+ + L-Methionine + 5,6,7,8-Tetrahydrofolate | cytosol | 2.1.1.13 | WP_017841514.1 or WP_017842000.1 | -
Methionine adenosyltransferase | ATP + H2O + L-Methionine => S-Adenosyl-L-methionine + Phosphate + Diphosphate | cytosol | 2.5.1.6 | WP_017841383.1 | -
Methionine g lyase | H2O + L-Methionine => 2-Oxobutanoate + Ammonium + Methanethiol | cytosol | 4.4.1.11 | WP_017839060.1 | -
Methionine oxidation (spontaneous) | Hydrogen peroxide + L-Methionine => H2O + L-Methionine Sulfoxide | cytosol | - | none (spontaneous) | -
L-methionine-S-oxide reductase | L-Methionine Sulfoxide + Reduced thioredoxin => H2O + L-Methionine + Oxidized thioredoxin | cytosol | 1.8.4.14 | (WP_017839154.1 and WP_017840154.1) or (WP_017840154.1 and WP_026130264.1) | -
Methionine oxidation 2 (spontaneous) | Hydrogen peroxide + L-Methionine => H2O + L-methionine-R-sulfoxide | cytosol | - | none (spontaneous) | -
L-methionine-R-sulfoxide reductase | L-methionine-R-sulfoxide + Reduced thioredoxin => H2O + L-Methionine + Oxidized thioredoxin | cytosol | 1.8.4.14 | (WP_017839154.1 and WP_017840159.1) or (WP_017840159.1 and WP_026130264.1) | -
METS | 5-Methyltetrahydrofolate + L-Homocysteine => L-Methionine + 5,6,7,8-Tetrahydrofolate | cytosol | 2.1.1.13 | WP_017842000.1 | -
Homoserine O trans acetylase | Acetyl-CoA + L-Homoserine <=> CoA + O Acetyl L homoserine | cytosol | 2.3.1.31 | - | -
O acetylhomoserine  thiol  lyase | Hydrogen sulfide + O Acetyl L homoserine => Acetate + H+ + L-Homocysteine | cytosol | 2.5.1.49 | WP_017839060.1 | -
Metb1 | L-Cysteine + O Acetyl L homoserine => Acetate + L-Cystathionine + H+ | cytosol | 2.5.1.48 | WP_017839060.1 | -
Cystathionine g lyase | L-Cystathionine + H2O => 2-Oxobutanoate + L-Cysteine + Ammonium | cytosol | 4.4.1.1 | WP_017839060.1 | -
O-succinylhomoserine lyase (L-cysteine) | L-Cysteine + O-Succinyl-L-homoserine => L-Cystathionine + H+ + Succinate | cytosol | 2.5.1.48 | WP_017839060.1 | -
Cystathionine b-lyase | L-Cystathionine + H2O => L-Homocysteine + Ammonium + Pyruvate | cytosol | 4.4.1.8 | WP_017839060.1 | -
Homoserine O-succinyltransferase | L-Homoserine + Succinyl-CoA => CoA + O-Succinyl-L-homoserine | cytosol | 2.3.1.46 | WP_017842241.1 | -
O-succinylhomoserine lyase (H2S) | Hydrogen sulfide + O-Succinyl-L-homoserine => H+ + L-Homocysteine + Succinate | cytosol | 2.5.1.48 | WP_017839060.1 | -
O succinylhomoserine lyase  elimination   reversible | H2O + O-Succinyl-L-homoserine => 2-Oxobutanoate + H+ + Ammonium + Succinate | cytosol | 4.2.99.9 | WP_017839060.1 | -

Subsystem: Methionine Metabolism